# Thhalv10001506m.g targets

Organism: Eutrema salsugineum
Source: PlantRegMap
Method: promoter motif matches that lie in conserved elements or pass the FunTFBS conservation filter

Targets with a functional binding site (FunTFBS) (29):
Thhalv10000039m.g, Thhalv10000525m.g, Thhalv10001561m.g, Thhalv10002347m.g, Thhalv10002754m.g, Thhalv10005409m.g, Thhalv10005866m.g, Thhalv10006081m.g, Thhalv10007701m.g, Thhalv10008601m.g, Thhalv10009302m.g, Thhalv10013252m.g, Thhalv10013280m.g, Thhalv10014999m.g, Thhalv10015204m.g, Thhalv10015256m.g, Thhalv10015345m.g, Thhalv10015823m.g, Thhalv10016363m.g, Thhalv10017418m.g, Thhalv10019021m.g, Thhalv10019238m.g, Thhalv10019679m.g, Thhalv10021600m.g, Thhalv10021791m.g,
Thhalv10024937m.g, Thhalv10025368m.g, Thhalv10027243m.g, Thhalv10028311m.g

Targets with a motif in a conserved element (125):
Thhalv10000180m.g, Thhalv10000332m.g, Thhalv10001029m.g, Thhalv10001313m.g, Thhalv10002175m.g, Thhalv10002241m.g, Thhalv10002427m.g, Thhalv10002484m.g, Thhalv10002636m.g, Thhalv10002690m.g, Thhalv10002987m.g, Thhalv10003249m.g, Thhalv10003709m.g, Thhalv10004049m.g, Thhalv10004200m.g, Thhalv10004257m.g, Thhalv10004800m.g, Thhalv10005255m.g, Thhalv10005481m.g, Thhalv10005554m.g, Thhalv10005750m.g, Thhalv10005874m.g, Thhalv10006101m.g, Thhalv10006282m.g, Thhalv10006577m.g,
Thhalv10006926m.g, Thhalv10007002m.g, Thhalv10007269m.g, Thhalv10007369m.g, Thhalv10007833m.g, Thhalv10007871m.g, Thhalv10008249m.g, Thhalv10008745m.g, Thhalv10009138m.g, Thhalv10009217m.g, Thhalv10009244m.g, Thhalv10009681m.g, Thhalv10009812m.g, Thhalv10010148m.g, Thhalv10010317m.g, Thhalv10010820m.g, Thhalv10010934m.g, Thhalv10011258m.g, Thhalv10011577m.g, Thhalv10012422m.g, Thhalv10012554m.g, Thhalv10012600m.g, Thhalv10012762m.g, Thhalv10012875m.g, Thhalv10012930m.g,
Thhalv10013256m.g, Thhalv10013331m.g, Thhalv10013549m.g, Thhalv10013785m.g, Thhalv10014060m.g, Thhalv10014614m.g, Thhalv10014720m.g, Thhalv10014988m.g, Thhalv10015189m.g, Thhalv10015291m.g, Thhalv10015314m.g, Thhalv10015664m.g, Thhalv10015687m.g, Thhalv10016058m.g, Thhalv10016085m.g, Thhalv10016234m.g, Thhalv10016484m.g, Thhalv10016999m.g, Thhalv10017201m.g, Thhalv10017391m.g, Thhalv10017450m.g, Thhalv10017551m.g, Thhalv10017592m.g, Thhalv10017645m.g, Thhalv10017658m.g,
Thhalv10017852m.g, Thhalv10017867m.g, Thhalv10018265m.g, Thhalv10018404m.g, Thhalv10018499m.g, Thhalv10018872m.g, Thhalv10019423m.g, Thhalv10019651m.g, Thhalv10019788m.g, Thhalv10020126m.g, Thhalv10020212m.g, Thhalv10020256m.g, Thhalv10020260m.g, Thhalv10020372m.g, Thhalv10020538m.g, Thhalv10020681m.g, Thhalv10020716m.g, Thhalv10021280m.g, Thhalv10021402m.g, Thhalv10021824m.g, Thhalv10022372m.g, Thhalv10022991m.g, Thhalv10023097m.g, Thhalv10023177m.g, Thhalv10023375m.g,
Thhalv10023398m.g, Thhalv10023780m.g, Thhalv10024087m.g, Thhalv10024427m.g, Thhalv10024599m.g, Thhalv10025033m.g, Thhalv10025512m.g, Thhalv10025574m.g, Thhalv10025790m.g, Thhalv10025813m.g, Thhalv10026059m.g, Thhalv10026256m.g, Thhalv10026476m.g, Thhalv10026683m.g, Thhalv10027129m.g, Thhalv10027184m.g, Thhalv10027273m.g, Thhalv10027396m.g, Thhalv10027474m.g, Thhalv10027786m.g, Thhalv10028712m.g, Thhalv10029282m.g, Thhalv10029291m.g, Thhalv10029361m.g, Thhalv10029488m.g
